A KEGG organism pathway
Organism: Sulfitobacter rhodophyticola (Prokaryotes > Bacteria > Alphaproteobacteria > Sulfitobacter)
The steps and any description are KEGG's general ones. This genome's genes are matched to them by orthology.
Only part of this genome's gene assignments is listed here.

Reactions:
- Nitrate <=> Nitrite. Nitrite + Acceptor + H2O <=> Nitrate + Reduced acceptor (R00798, EC 1.7.99.-). Catalysed by nitrate reductase / nitrite oxidoreductase, beta subunit: narH (AB4X18_13815).
- Nitrate => Nitrite. Nitrate + Hydroquinone <=> Nitrite + Quinone + H2O (R09497, EC 1.7.5.1). Catalysed by nitrate reductase / nitrite oxidoreductase, beta subunit: narH.
- L-Glutamate <=> Ammonia. L-Glutamate + NADP+ + H2O <=> 2-Oxoglutarate + Ammonia + NADPH + H+ (R00248, EC 1.4.1.13). Catalysed by glutamate synthase (NADPH) large chain: gltB (AB4X18_14460).
- L-Glutamine => L-Glutamate. 2 L-Glutamate + NADP+ <=> L-Glutamine + 2-Oxoglutarate + NADPH + H+ (R00114, EC 1.4.1.13). Catalysed by glutamate synthase (NADPH) large chain: gltB.

The pathway described above: Nitrogen metabolism - Sulfitobacter rhodophyticola
KEGG pathway srhd00910
Class: Metabolism > Energy metabolism
